Oxidative phosphorylation - Thalassospira indica
KEGG pathway tii00190
Organism: Thalassospira indica (Prokaryotes > Bacteria > Alphaproteobacteria > Thalassospira)
Derived from the reference map by orthology, which does not show that the pathway is active here.
Only part of this genome's gene assignments is listed here.
Class: Metabolism > Energy metabolism

Reactions:
* Succinate + Quinone => Fumarate + Hydroquinone. Quinone + Succinate <=> Hydroquinone + Fumarate (R02164, EC 1.3.5.1). Catalysed by succinate dehydrogenase flavoprotein subunit: DY252_03110; succinate dehydrogenase iron-sulfur subunit: DY252_03115; succinate dehydrogenase cytochrome b subunit: sdhC (DY252_03100); succinate dehydrogenase membrane anchor subunit: sdhD (DY252_03105).
* Ubiquinone + NADH + H+ => Ubiquinol + NAD+. Ubiquinone + NADH + H+ + 4 H+ <=> Ubiquinol + NAD+ + 4 H+ (R11945, EC 7.1.1.2). Catalysed by NADH-quinone oxidoreductase subunit A: DY252_13495; NADH-quinone oxidoreductase subunit B: DY252_13490; NADH-quinone oxidoreductase subunit C: DY252_13485; NADH-quinone oxidoreductase subunit D: DY252_13480; NADH-quinone oxidoreductase subunit F: nuoF (DY252_13470); NADH-quinone oxidoreductase subunit G: DY252_13465; NADH-quinone oxidoreductase subunit H: nuoH (DY252_13460); NADH-quinone oxidoreductase subunit I: nuoI (DY252_13455); NADH-quinone oxidoreductase subunit J: DY252_13450; NADH-quinone oxidoreductase subunit K: nuoK (DY252_13445); NADH-quinone oxidoreductase subunit L: DY252_13440; NADH-quinone oxidoreductase subunit M: DY252_13435; NADH-quinone oxidoreductase subunit N: nuoN (DY252_13430); NADH dehydrogenase (ubiquinone) flavoprotein 2: nuoE (DY252_13475).

Other genes on the map:
* ccoN (DY252_19890): cytochrome-c oxidase, cbb3-type subunit I [K00404; EC 7.1.1.9]
* ccoO (DY252_19895): cytochrome c oxidase cbb3-type subunit II [K00405]
* ccoP (DY252_19905): cytochrome c oxidase cbb3-type subunit III [K00406]
* petA (DY252_05175): ubiquinol-cytochrome c reductase iron-sulfur subunit [K00411; EC 7.1.1.8]
* DY252_15790: cytochrome ubiquinol oxidase subunit I [K00425; EC 7.1.1.7]
* cydB (DY252_15795): cytochrome d ubiquinol oxidase subunit II [K00426; EC 7.1.1.7]
* DY252_09515: RNA degradosome polyphosphate kinase [K00937; EC 2.7.4.1]
* DY252_01780: inorganic diphosphatase [K01507; EC 3.6.1.1]
* DY252_00960: plasma-membrane proton-efflux P-type ATPase [K01535; EC 7.1.2.1]
* DY252_19625: F0F1 ATP synthase subunit C [K02110]
* DY252_20220: F0F1 ATP synthase subunit alpha [K02111; EC 7.1.2.2, 7.2.2.1]
* atpD (DY252_20210): F0F1 ATP synthase subunit beta [K02112; EC 7.1.2.2, 7.2.2.1]
* atpC (DY252_20205): F-type H+-transporting ATPase subunit epsilon [K02114]
* DY252_04315: protoheme IX farnesyltransferase [K02257; EC 2.5.1.141]
* DY252_04320: cytochrome c oxidase assembly protein [K02258]
* DY252_18025: heme A synthase [K02259; EC 1.17.99.9]
* ctaD (DY252_04310): cytochrome c oxidase subunit I [K02274; EC 7.1.1.9]
* coxB (DY252_04305): cytochrome c oxidase subunit II [K02275; EC 7.1.1.9]
* DY252_04325: cytochrome c oxidase subunit 3 [K02276; EC 7.1.1.9]
* cyoA (DY252_08250): ubiquinol oxidase subunit II [K02297; EC 7.1.1.3]
* cyoB (DY252_08255): cytochrome o ubiquinol oxidase subunit I [K02298; EC 7.1.1.3]
* cyoC (DY252_08260): cytochrome o ubiquinol oxidase subunit III [K02299]
* DY252_09870: NAD(P)\/FAD-dependent oxidoreductase [K03885; EC 1.6.5.9]
* DY252_06750: cytochrome C [K08738]
* ppk2 (DY252_15160): polyphosphate kinase 2 [K22468; EC 2.7.4.34]

Modules complete in this genome:
* Succinate dehydrogenase, prokaryotes (M00149)
* Cytochrome bc1 complex respiratory unit (M00151)
* Cytochrome c oxidase, prokaryotes (M00155)
* F-type ATPase, prokaryotes and chloroplasts (M00157)
